Chorismate biosynthesis in Sulfurisoma sediminicola

Class: Metabolic intermediate biosynthesis. Proteins placed by automatic annotation (unreviewed entries).

Sub-pathway: chorismate from D-erythrose 4-phosphate and phosphoenolpyruvate
Step 1 of 7: 3-deoxy-7-phosphoheptulonate synthase (EC 2.5.1.54). Genes: DFR35_1206 (A0A497XEC1), DFR35_0241 (A0A497XII3)
  D-erythrose 4-phosphate + phosphoenolpyruvate + H2O = 7-phospho-2-dehydro-3-deoxy-D-arabino-heptonate + phosphate [RHEA:14717]
Step 2 of 7: 3-dehydroquinate synthase (EC 4.2.3.4). Genes: aroB (DFR35_0484, A0A497XKL9)
  7-phospho-2-dehydro-3-deoxy-D-arabino-heptonate = 3-dehydroquinate + phosphate [RHEA:21968]
Step 3 of 7: 3-dehydroquinate dehydratase (EC 4.2.1.10). Genes: aroQ (DFR35_0532, A0A497XNL4)
  3-dehydroquinate = 3-dehydroshikimate + H2O [RHEA:21096]
Step 4 of 7: shikimate dehydrogenase (NADP(+)) (EC 1.1.1.25). Genes: aroE (DFR35_0968, A0A497XPX6)
  shikimate + NADP(+) = 3-dehydroshikimate + NADPH + H(+) [RHEA:17737]
Step 5 of 7: shikimate kinase (EC 2.7.1.71). Genes: aroK (DFR35_0485, A0A497XJ42)
  shikimate + ATP = 3-phosphoshikimate + ADP + H(+) [RHEA:13121]
Step 6 of 7: 3-phosphoshikimate 1-carboxyvinyltransferase (EC 2.5.1.19). Genes: aroA (DFR35_1433, A0A497XE07)
  3-phosphoshikimate + phosphoenolpyruvate = 5-O-(1-carboxyvinyl)-3-phosphoshikimate + phosphate [RHEA:21256]
Step 7 of 7: chorismate synthase (EC 4.2.3.5). Genes: aroC (DFR35_2610, A0A497X9J0)
  5-O-(1-carboxyvinyl)-3-phosphoshikimate = chorismate + phosphate [RHEA:21020]
